acetyl-CoA biosynthesis III (from citrate)

Organism: Prunus persica
Source: PpersicaCyc enzyme list, placed on PMN pathways by enzyme name (computationally predicted pathway/genome database)

Reaction steps:
1. citrate + coenzyme A + ATP => oxaloacetate + acetyl-CoA + phosphate + ADP (EC 2.3.3.8; ATP-CITRATE-PRO-S--LYASE-RXN)
   enzyme: ATP-citrate synthase, encoded by Prupe.6G110400, Prupe.1G108300, Prupe.1G250100, Prupe.1G117200, Prupe.6G134100, Prupe.4G254400

Genes (6): Prupe.6G110400, Prupe.1G108300, Prupe.1G250100, Prupe.1G117200, Prupe.6G134100, Prupe.4G254400

Identifier: PWY-5172
Pathway class: Acetyl-CoA Biosynthesis
Part of: superpathway of acetyl-CoA biosynthesis
Evidence in the reference record: computational

Summary (from the reference record of this pathway):
Acetyl-CoA is a central metabolite that plays important roles in many aspects of metabolism. In plants, like in animals, mitochondrial acetyl-CoA feeds into the TCA cycle for the generation of energy and reducing power. In the plastid, acetyl-CoA serves as a substrate for de novo fatty acid biosynthesis. In the plant cell cytosol, acetyl-CoA, its derivative malonyl-CoA to be precise, is a precursor for the synthesis of very long chain fatty acids and many secondary metabolites including flavonoids and terpenoids. The distinct pools of acetyl-CoA are generated via different biosynthetic routes in plants. The mitochondrial and plastid acetyl-CoA pools are derived from pyruvate by pyruvate dehydrogenase complex (see pathway pyruvate decarboxylation to acetyl CoA), whereas, the cytosolic pool is derived from citrate and ATP, catalyzed by ATP-citrate lyase. Besides plants, the pathway for acetyl-CoA biosynthesis from cirate, illustrated here, also occurs in vertebrates. In vertebrates, de novo fatty acid biosynthesis and cholesterol genesis are cytosolic processes. The acetyl-CoA synthesized from citrate in the cytosol feeds into these processes.
